Adenosylcobalamin biosynthesis in Paenibacillus anaericanus

Class: Cofactor biosynthesis. Proteins placed by automatic annotation (unreviewed entries).

Sub-pathway: adenosylcobalamin from cob(II)yrinate a,c-diamide
Step 2 of 7: corrinoid adenosyltransferase (EC 2.5.1.17). Genes: EJP82_12700 (A0A433Y8Z9)
  2 cob(II)alamin + reduced [electron-transfer flavoprotein] + 2 ATP = 2 adenosylcob(III)alamin + 2 triphosphate + oxidized [electron-transfer flavoprotein] + 3 H(+) [RHEA:28671]
  2 cob(II)yrinate a,c diamide + reduced [electron-transfer flavoprotein] + 2 ATP = 2 adenosylcob(III)yrinate a,c-diamide + 2 triphosphate + oxidized [electron-transfer flavoprotein] + 3 H(+) [RHEA:11528]
Step 5 of 7: adenosylcobinamide-phosphate guanylyltransferase (EC 2.7.7.62); adenosylcobinamide kinase (EC 2.7.1.156). Genes: EJP82_13060 (A0A433Y999)
  adenosylcob(III)inamide phosphate + GTP + H(+) = adenosylcob(III)inamide-GDP + diphosphate [RHEA:22712]
  adenosylcob(III)inamide + GTP = adenosylcob(III)inamide phosphate + GDP + H(+) [RHEA:15765]
  adenosylcob(III)inamide + ATP = adenosylcob(III)inamide phosphate + ADP + H(+) [RHEA:15769]
Step 7 of 7: adenosylcobinamide-GDP ribazoletransferase (EC 2.7.8.26). Genes: cobS (EJP82_13055, A0A433Y9A7)
  alpha-ribazole 5'-phosphate + adenosylcob(III)inamide-GDP = adenosylcob(III)alamin 5'-phosphate + GMP + H(+) [RHEA:23560]
  alpha-ribazole + adenosylcob(III)inamide-GDP = adenosylcob(III)alamin + GMP + H(+) [RHEA:16049]

Not placed at a step:
Other members. Genes: cobD (EJP82_13100, A0A433Y929), cobQ (EJP82_13050, A0A433Y948)
